Adenosylcobalamin biosynthesis in Paenibacillus algorifonticola

Class: Cofactor biosynthesis. Proteins placed by automatic annotation (unreviewed entries).

Sub-pathway: cob(II)yrinate a,c-diamide from sirohydrochlorin (anaerobic route)
Step 6 of 10: cobalt-precorrin-5B (C(1))-methyltransferase (EC 2.1.1.195). Genes: cbiD (SAMN04487969_101547, A0A1I1YH09)
  Co-precorrin-5B + S-adenosyl-L-methionine = Co-precorrin-6A + S-adenosyl-L-homocysteine [RHEA:26285]
Step 10 of 10: cobyrinate a,c-diamide synthase (glutamine-hydrolyzing) (EC 6.3.5.11). Genes: cbiA (SAMN04487969_101552, A0A1I1YHQ6)
  cob(II)yrinate + 2 L-glutamine + 2 ATP + 2 H2O = cob(II)yrinate a,c diamide + 2 L-glutamate + 2 ADP + 2 phosphate + 2 H(+) [RHEA:26289]

Sub-pathway: adenosylcobalamin from cob(II)yrinate a,c-diamide
Step 2 of 7: corrinoid adenosyltransferase (EC 2.5.1.17). Genes: SAMN04487969_114177 (A0A1I2G5X5)
  2 cob(II)alamin + reduced [electron-transfer flavoprotein] + 2 ATP = 2 adenosylcob(III)alamin + 2 triphosphate + oxidized [electron-transfer flavoprotein] + 3 H(+) [RHEA:28671]
  2 cob(II)yrinate a,c diamide + reduced [electron-transfer flavoprotein] + 2 ATP = 2 adenosylcob(III)yrinate a,c-diamide + 2 triphosphate + oxidized [electron-transfer flavoprotein] + 3 H(+) [RHEA:11528]
Step 5 of 7: adenosylcobinamide-phosphate guanylyltransferase (EC 2.7.7.62); adenosylcobinamide kinase (EC 2.7.1.156). Genes: SAMN04487969_101520 (A0A1I1YFS0)
  adenosylcob(III)inamide phosphate + GTP + H(+) = adenosylcob(III)inamide-GDP + diphosphate [RHEA:22712]
  adenosylcob(III)inamide + ATP = adenosylcob(III)inamide phosphate + ADP + H(+) [RHEA:15769]
  adenosylcob(III)inamide + GTP = adenosylcob(III)inamide phosphate + GDP + H(+) [RHEA:15765]
Step 7 of 7: adenosylcobinamide-GDP ribazoletransferase (EC 2.7.8.26). Genes: cobS (SAMN04487969_101522, A0A1I1YGF9)
  alpha-ribazole + adenosylcob(III)inamide-GDP = adenosylcob(III)alamin + GMP + H(+) [RHEA:16049]
  alpha-ribazole 5'-phosphate + adenosylcob(III)inamide-GDP = adenosylcob(III)alamin 5'-phosphate + GMP + H(+) [RHEA:23560]

Not placed at a step:
Other members. Genes: cobQ (SAMN04487969_101524, A0A1I1YFZ2), cobD (SAMN04487969_101521, A0A1I1YGE4), SAMN04487969_101550 (A0A1I1YH15), SAMN04487969_101548 (A0A1I1YH56), SAMN04487969_101545 (A0A1I1YIC4), SAMN04487969_101543 (A0A1I1YKT5), SAMN04487969_101546 (A0A1I1YKY8), SAMN04487969_101549 (A0A1I1YLJ6), cbiM (SAMN04487969_114120, A0A1I2G2R5), cbiN (SAMN04487969_114121, A0A1I2G415)
